Clusters of the STRING functional association network
Organism: Zea mays

Mixed, incl. LDL clearance, and Eps15 homology domain: A0A1D6ENM3, Pco108452, A0A1D6H368, A0A1D6HGI4, A0A1D6I867, A0A1D6JC44, Cl584_1b, A0A1D6JMN9, A0A1D6K3D9, LOC100272722, A0A1D6KEQ6, LOC100277273, Cl35188_1a, A0A1D6LUR9, A0A1D6MY50, A0A1D6NDF5, A0A1D6NI64, A0A1D6PJG6, A0A1D6PL97, A0A1D6Q250, AY111142, B4FD40_MAIZE, Si603009c10, Pco091249(431), B6T4C5_MAIZE, CAS_MAIZE, C0HEB4_MAIZE, C0PHP0_MAIZE, C0PPF5_MAIZE, K7VAA4_MAIZE, K7WDG3_MAIZE, AP-17
LDL clearance, and AP complex subunit beta: Pco108452, A0A1D6H368, A0A1D6HGI4, A0A1D6I867, Cl584_1b, A0A1D6K3D9, LOC100272722, A0A1D6KEQ6, LOC100277273, A0A1D6LUR9, A0A1D6MY50, A0A1D6NDF5, A0A1D6NI64, A0A1D6PJG6, A0A1D6PL97, A0A1D6Q250, AY111142, Si603009c10, Pco091249(431), CAS_MAIZE, C0HEB4_MAIZE, C0PHP0_MAIZE, C0PPF5_MAIZE, K7VAA4_MAIZE, K7WDG3_MAIZE, AP-17
LDL clearance, and Beta-adaptin appendage, C-terminal subdomain: Pco108452, A0A1D6H368, A0A1D6HGI4, A0A1D6I867, Cl584_1b, A0A1D6K3D9, LOC100272722, A0A1D6MY50, A0A1D6NI64, A0A1D6PL97, AY111142, Si603009c10, Pco091249(431), CAS_MAIZE, C0HEB4_MAIZE, C0PHP0_MAIZE, C0PPF5_MAIZE, K7VAA4_MAIZE, K7WDG3_MAIZE, AP-17
Mixed, incl. AP-2 adaptor complex, and Beta-adaptin appendage, C-terminal subdomain: A0A1D6HGI4, Cl584_1b, A0A1D6K3D9, LOC100272722, A0A1D6MY50, A0A1D6NI64, A0A1D6PL97, AY111142, Pco091249(431), CAS_MAIZE, C0HEB4_MAIZE, C0PHP0_MAIZE, C0PPF5_MAIZE, K7WDG3_MAIZE, AP-17
Mixed, incl. AP-2 adaptor complex, and AP-1/2/4 complex subunit beta: A0A1D6HGI4, LOC100272722, A0A1D6MY50, A0A1D6NI64, A0A1D6PL97, AY111142, CAS_MAIZE, C0PHP0_MAIZE, K7WDG3_MAIZE, AP-17
Mixed, incl. Endocytosis, and AP-1/2/4 complex subunit beta: LOC100272722, A0A1D6NI64, CAS_MAIZE, C0PHP0_MAIZE, AP-17
AP-2 adaptor complex, and NECAP, PHear domain: A0A1D6HGI4, A0A1D6MY50, A0A1D6PL97, AY111142, K7WDG3_MAIZE
AP-2 adaptor complex, and NECAP, PHear domain: Cl584_1b, A0A1D6K3D9, Pco091249(431), C0HEB4_MAIZE, C0PPF5_MAIZE
Lysosome Vesicle Biogenesis: A0A1D6E563, Pco149758, A0A1D6G6A5, A0A1D6GG67, Pco107491b, A0A1D6J847, A0A1D6KPH9, A0A1D6L6Q4, LOC103644241, Umc1538a, A0A1D6LL31, A0A1D6LLN3, A0A1D6N3A1, A0A1D6QGI2, A0A1R3LZA7, B4FQ20_MAIZE, Pco080381, C0PFY3_MAIZE, C4IZU7_MAIZE, K7U510_MAIZE
AP-1 adaptor complex, and Clathrin adaptor, mu subunit, conserved site: Pco149758, A0A1D6G6A5, A0A1D6GG67, A0A1D6J847, A0A1D6KPH9, A0A1D6L6Q4, Umc1538a, A0A1D6LL31, A0A1D6N3A1, B4FQ20_MAIZE, C0PFY3_MAIZE, C4IZU7_MAIZE, K7U510_MAIZE
Mixed, incl. Adaptor protein complex AP-4, epsilon subunit, and AP-1 complex subunit sigma: Pco149758, A0A1D6G6A5, A0A1D6L6Q4, Umc1538a, A0A1D6LL31, A0A1D6N3A1, B4FQ20_MAIZE
Coated pit, and ENTH domain: LOC113475843, CHC2, LOC103632305, A0A1D6IQ85, A0A1D6KL69, LOC100284669, A0A1D6NPR1, A0A1D6QFM0, IDP1604, B4FJF0_MAIZE, Si707052b08, B6TYB1_MAIZE, C4J6N6_MAIZE, K7UK47_MAIZE, K7UT33_MAIZE, K7W3E0_MAIZE
ENTH domain: A0A1D6KL69, LOC100284669, Si707052b08, B6TYB1_MAIZE, C4J6N6_MAIZE, K7UK47_MAIZE, K7UT33_MAIZE, K7W3E0_MAIZE
Preribosome, large subunit precursor, and The Brix domain is found in a number of eukaryotic proteins including SSF proteins from yeast and humans, Arabidopsis thaliana Peter Pan-like protein and several hypothetical proteins.: LOC100381782, A0A1D6E7G9, A0A1D6EGE2, A0A1D6EIG7, A0A1D6EJ69, A0A1D6EWL2, A0A1D6FCP6, A0A1D6FF89, LOC103635342, A0A1D6G9P3, Pco070730a, A0A1D6GPD6, A0A1D6HIY0, A0A1D6ICH6, A0A1D6IHS5, A0A1D6IKY1, A0A1D6JPD0, A0A1D6JSD2, LOC103632850, A0A1D6KST4, A0A1D6KWH6, A0A1D6L0F3, A0A1D6L1V4, A0A1D6L9Z2, A0A1D6MC82, A0A1D6N2R1, A0A1D6NQ19, A0A1D6PRL5, A0A1D6Q393, A0A1D6Q3W2, A0A1D6Q9V5, B4F8D6_MAIZE, Pco078642, TIDP3618, EIF6, B4FSR3_MAIZE, B4FYG7_MAIZE, B4FYQ9_MAIZE, B4G236_MAIZE, Pco095316b, B6TD11_MAIZE, Pco136431, C0P4M1_MAIZE, Pco112886, C0PG81_MAIZE, C4J2Q3_MAIZE, C4JC78_MAIZE, K7TUM6_MAIZE, Cl9362_1, Pco114058
Coated pit: LOC113475843, CHC2, LOC103632305, A0A1D6IQ85, A0A1D6NPR1, B4FJF0_MAIZE
Preribosome, large subunit precursor, and The Brix domain is found in a number of eukaryotic proteins including SSF proteins from yeast and humans, Arabidopsis thaliana Peter Pan-like protein and several hypothetical proteins.: LOC100381782, A0A1D6E7G9, A0A1D6EGE2, A0A1D6EJ69, A0A1D6EWL2, A0A1D6FF89, LOC103635342, A0A1D6G9P3, Pco070730a, A0A1D6GPD6, A0A1D6HIY0, A0A1D6ICH6, A0A1D6IKY1, A0A1D6JSD2, A0A1D6KST4, A0A1D6KWH6, A0A1D6L0F3, A0A1D6L1V4, A0A1D6L9Z2, A0A1D6MC82, A0A1D6N2R1, A0A1D6NQ19, A0A1D6PRL5, A0A1D6Q393, A0A1D6Q3W2, A0A1D6Q9V5, B4F8D6_MAIZE, Pco078642, TIDP3618, EIF6, B4FSR3_MAIZE, B4FYG7_MAIZE, B4FYQ9_MAIZE, B4G236_MAIZE, Pco095316b, B6TD11_MAIZE, Pco136431, C0P4M1_MAIZE, Pco112886, C0PG81_MAIZE, C4J2Q3_MAIZE, C4JC78_MAIZE, K7TUM6_MAIZE, Cl9362_1, Pco114058
AP-3 adaptor complex, and AP-2 complex subunit mu, C-terminal superfamily: A0A1D6DZC7, A0A1D6EES9, A0A1D6EVT1, A0A1D6FQ28, LOC100276958, A0A1D6I7D7, A0A1D6I9Z4, A0A1D6IW44, A0A1D6KP27, A0A1D6LED5, A0A1D6MEG2, A0A1D6NJZ7, A0A1D6PFK8, LOC103652830, A0A1D6PXN4, Pco126957, C4J5M2_MAIZE, K7TSK4_MAIZE
AP-3 adaptor complex, and Adaptor complexes medium subunit family: A0A1D6DZC7, A0A1D6EES9, A0A1D6EVT1, LOC100276958, A0A1D6I9Z4, A0A1D6IW44, A0A1D6LED5, A0A1D6PFK8, LOC103652830, A0A1D6PXN4, Pco126957, C4J5M2_MAIZE, K7TSK4_MAIZE
AP-3 adaptor complex, and Clathrin adaptor, mu subunit: A0A1D6EVT1, A0A1D6IW44, A0A1D6LED5, A0A1D6PFK8, Pco126957, C4J5M2_MAIZE
Preribosome, large subunit precursor, and The Brix domain is found in a number of eukaryotic proteins including SSF proteins from yeast and humans, Arabidopsis thaliana Peter Pan-like protein and several hypothetical proteins.: LOC100381782, A0A1D6E7G9, A0A1D6EJ69, A0A1D6EWL2, A0A1D6FF89, LOC103635342, A0A1D6G9P3, A0A1D6GPD6, A0A1D6HIY0, A0A1D6ICH6, A0A1D6IKY1, A0A1D6JSD2, A0A1D6KWH6, A0A1D6L0F3, A0A1D6L1V4, A0A1D6MC82, A0A1D6N2R1, A0A1D6NQ19, A0A1D6Q393, A0A1D6Q3W2, A0A1D6Q9V5, B4F8D6_MAIZE, Pco078642, TIDP3618, EIF6, B4FYG7_MAIZE, B4FYQ9_MAIZE, B4G236_MAIZE, Pco095316b, B6TD11_MAIZE, Pco136431, C0P4M1_MAIZE, Pco112886, C0PG81_MAIZE, C4J2Q3_MAIZE, C4JC78_MAIZE, K7TUM6_MAIZE, Cl9362_1, Pco114058
Preribosome, large subunit precursor, and The Brix domain is found in a number of eukaryotic proteins including SSF proteins from yeast and humans, Arabidopsis thaliana Peter Pan-like protein and several hypothetical proteins.: LOC100381782, A0A1D6E7G9, A0A1D6EJ69, A0A1D6EWL2, LOC103635342, A0A1D6G9P3, A0A1D6GPD6, A0A1D6HIY0, A0A1D6ICH6, A0A1D6IKY1, A0A1D6KWH6, A0A1D6L0F3, A0A1D6N2R1, A0A1D6NQ19, A0A1D6Q3W2, A0A1D6Q9V5, B4F8D6_MAIZE, Pco078642, TIDP3618, EIF6, B4FYG7_MAIZE, B4FYQ9_MAIZE, B4G236_MAIZE, Pco095316b, B6TD11_MAIZE, Pco136431, C0P4M1_MAIZE, Pco112886, C0PG81_MAIZE, C4J2Q3_MAIZE, C4JC78_MAIZE, K7TUM6_MAIZE, Cl9362_1, Pco114058
Preribosome, large subunit precursor, and The Brix domain is found in a number of eukaryotic proteins including SSF proteins from yeast and humans, Arabidopsis thaliana Peter Pan-like protein and several hypothetical proteins.: A0A1D6EJ69, A0A1D6EWL2, LOC103635342, A0A1D6GPD6, A0A1D6HIY0, A0A1D6ICH6, A0A1D6IKY1, A0A1D6KWH6, A0A1D6L0F3, A0A1D6N2R1, A0A1D6NQ19, A0A1D6Q3W2, A0A1D6Q9V5, Pco078642, TIDP3618, B4FYQ9_MAIZE, B4G236_MAIZE, Pco095316b, B6TD11_MAIZE, Pco136431, C0P4M1_MAIZE, Pco112886, C0PG81_MAIZE, C4J2Q3_MAIZE, C4JC78_MAIZE, K7TUM6_MAIZE, Pco114058
Protein of unknown function (DUF677), and CAAX-box protein processing: LOC100191294, LOC103648660, A0A1D6EB47, A0A1D6EI97, A0A1D6GWG1, A0A1D6GZQ1, A0A1D6J0N6, A0A1D6N6H2
Longin domain, and ADP-ribosylation factor GTPase-activating protein AGD14-like: A0A1D6E1X2, A0A1D6EEH5, A0A1D6EHC3, LOC100193599, A0A1D6F760, A0A1D6FEE7, A0A1D6GFC3, LOC100216932, A0A1D6HRQ1, A0A1D6HV32, A0A1D6JND3, LOC103631763, A0A1D6K164, A0A1D6L7K4, A0A1D6L850, Cl37663_1, A0A1D6PKL1, A0A1D6QJT6, A0A1D6QMB7, Pco068830(713), B4FN89_MAIZE, B4FPM8_MAIZE, B4FQX6_MAIZE, Pco091082, Csu191
ADP-ribosylation factor GTPase-activating protein AGD14-like, and Longin domain: A0A1D6E1X2, A0A1D6EEH5, A0A1D6EHC3, LOC100193599, A0A1D6F760, LOC103631763, Cl37663_1, A0A1D6PKL1, A0A1D6QJT6, A0A1D6QMB7, Pco068830(713), B4FPM8_MAIZE, Csu191
ADP-ribosylation factor GTPase-activating protein AGD14-like, and Synaptobrevin: Cl37663_1, A0A1D6QJT6, Pco068830(713), B4FPM8_MAIZE, Csu191
Mixed, incl. GTP-binding protein, orthogonal bundle domain superfamily, and Pescadillo: A0A1D6GPD6, A0A1D6KWH6, A0A1D6L0F3, A0A1D6NQ19, A0A1D6Q3W2, Pco078642, B4G236_MAIZE, B6TD11_MAIZE, Pco136431, Pco112886, C0PG81_MAIZE, C4J2Q3_MAIZE, C4JC78_MAIZE, K7TUM6_MAIZE, Pco114058
Synaptobrevin, and Protein tyrosine/threonine phosphatase activity: A0A1D6GFC3, A0A1D6HRQ1, A0A1D6L850, B4FN89_MAIZE, B4FQX6_MAIZE, Pco091082
Mixed, incl. The Brix domain is found in a number of eukaryotic proteins including SSF proteins from yeast and humans, Arabidopsis thaliana Peter Pan-like protein and several hypothetical proteins., and Pescadillo: A0A1D6KWH6, A0A1D6Q3W2, Pco078642, B6TD11_MAIZE, Pco136431, C4J2Q3_MAIZE, C4JC78_MAIZE
Retromer complex, and Beta-glucanase: A0A1D6E9E1, A0A1D6G7Z3, A0A1D6G907, Pco085879, A0A1D6H575, A0A1D6IVH6, LOC103642476, A0A1D6KZM1, A0A1D6L800, A0A1D6M0R3, LOC103630267, A0A1D6M6E0, B4FF26_MAIZE, Vpsh26, B6SUM0_MAIZE, Magi73926, C0HJ15_MAIZE, K7TQ85_MAIZE, K7V8Z6_MAIZE, K7VGQ7_MAIZE, K7VQE7_MAIZE
Retromer complex, and Photosynthesis system II assembly factor YCF48: A0A1D6E9E1, A0A1D6G7Z3, A0A1D6G907, Pco085879, A0A1D6H575, A0A1D6KZM1, A0A1D6L800, LOC103630267, B4FF26_MAIZE, Vpsh26, B6SUM0_MAIZE, Magi73926, K7TQ85_MAIZE, K7V8Z6_MAIZE, K7VGQ7_MAIZE, K7VQE7_MAIZE
Retromer complex: A0A1D6E9E1, A0A1D6G7Z3, A0A1D6G907, Pco085879, A0A1D6H575, A0A1D6KZM1, A0A1D6L800, B4FF26_MAIZE, Vpsh26, B6SUM0_MAIZE, Magi73926
WNT ligand biogenesis and trafficking: Pco085879, A0A1D6H575, A0A1D6L800, B4FF26_MAIZE, Vpsh26, B6SUM0_MAIZE
Protein SWEETIE, and Choline transporter-like: A0A1D6KZC1, A0A1D6MPJ4, A0A1D6P0P4, A0A1D6P1Z6, LOC103638564
Mixed, incl. BLOC complex, and Sodium Bile acid symporter family: A0A1D6H341, A0A1D6H9W2, A0A1D6HD92, A0A1D6I3K4, A0A1D6J0F9, A0A1D6LS40, A0A1D6LS42, A0A1D6MD77, LOC100285421, A0A1X7YII1, C0PMF2_MAIZE
BLOC complex, and BORC complex: A0A1D6H341, A0A1D6J0F9, A0A1D6LS40, A0A1D6LS42, A0A1X7YII1
Inositol polyphosphate-related phosphatase, and Mitochondrial carrier protein: LOC103625816, LOC103632989, A0A1D6JR87, LOC100193996, A0A1D6KJM2, LOC100381588, LOC103644163, A0A1D6NE01, A0A1D6PKB9, A0A1D6QEF2, K7WGH0_MAIZE
Inositol-polyphosphate 5-phosphatase activity, and Mitochondrial carrier protein: LOC103625816, LOC100193996, LOC100381588, A0A1D6PKB9, K7WGH0_MAIZE
SH3-like domain superfamily, and Dynamin GTPase effector domain: A0A1D6ET80, A0A1D6FF60, A0A1D6FJS7, A0A1D6IP12, A0A1D6IP13
Per1-like family, and Alpha/gamma-adaptin-binding protein p34: A0A1D6F7Y5, A0A1D6FUL2, A0A1D6FVE4, A0A1D6I1A0, A0A1D6NDR5, A0A1D6PWM9, A0A1X7YHY9, B4FZ25_MAIZE
